Organism: Chromohalobacter marismortui. Proteins placed by automatic annotation (unreviewed entries).

Member: anhydro-N-acetylmuramic acid kinase (EC 2.7.1.170). Genes: anmK (C8E00_1102, A0A4R7NFK9)
  1,6-anhydro-N-acetyl-beta-muramate + ATP + H2O = N-acetyl-D-muramate 6-phosphate + ADP + H(+) [RHEA:24952]
Member: UDP-N-acetylmuramate L-alanyl-gamma-D-glutamyl-meso-2,6-diaminoheptanedioate ligase (EC 6.3.2.45). Genes: mpl (C8E00_101378, A0A4V3F5M3)
  UDP-N-acetyl-alpha-D-muramate + L-alanyl-gamma-D-glutamyl-meso-2,6-diaminopimelate + ATP = UDP-N-acetyl-alpha-D-muramoyl-L-alanyl-gamma-D-glutamyl-meso-2,6-diaminopimelate + ADP + phosphate + H(+) [RHEA:29563]
Other members. Genes: nagZ (C8E00_103252, A0A4V3F578)

Pathway: peptidoglycan recycling (cell wall biogenesis) in Chromohalobacter marismortui.
